Organism: Nitrospirillum amazonense. Proteins placed by automatic annotation (unreviewed entries).

Sub-pathway: protein N(6)-(lipoyl)lysine from octanoyl-[acyl-carrier-protein]
Step 1 of 2: lipoyl(octanoyl) transferase (EC 2.3.1.181). Genes: lipB (FBZ88_1319, A0A560F0J8), lipB (FBZ90_12143, A0A560GNP5)
  octanoyl-[ACP] + L-lysyl-[protein] = N(6)-octanoyl-L-lysyl-[protein] + holo-[ACP] + H(+) [RHEA:17665]
Step 2 of 2: lipoyl synthase (EC 2.8.1.8). Genes: lipA (FBZ88_104275, A0A560G5G0), lipA (FBZ90_103249, A0A560HD70)
  [[Fe-S] cluster scaffold protein carrying a second [4Fe-4S](2+) cluster] + N(6)-octanoyl-L-lysyl-[protein] + 2 oxidized [2Fe-2S]-[ferredoxin] + 2 S-adenosyl-L-methionine + 4 H(+) = [[Fe-S] cluster scaffold protein] + N(6)-[(R)-dihydrolipoyl]-L-lysyl-[protein] + 4 Fe(3+) + 2 hydrogen sulfide + 2 5'-deoxyadenosine + 2 L-methionine + 2 reduced [2Fe-2S]-[ferredoxin] [RHEA:16585]

Pathway: protein lipoylation via endogenous pathway (protein modification) in Nitrospirillum amazonense.
